A KEGG organism pathway
Organism: Candidatus Purcelliella pentastirinorum (Prokaryotes > Bacteria > Enterobacteria > Purcelliella)
Genes are placed on KEGG's reference pathway by orthology. The organism may not use every step.

Reactions:
  L-Alanine <=> D-Alanine (R00401, EC 5.1.1.1). Catalysed by alanine racemase: C9I82_234.
  D-Glutamate => UDP-N-acetylmuramoyl-L-alanyl-D-glutamate. ATP + UDP-N-acetylmuramoyl-L-alanine + D-Glutamate <=> ADP + Orthophosphate + UDP-N-acetylmuramoyl-L-alanyl-D-glutamate (R02783, EC 6.3.2.9). Catalysed by UDP-N-acetylmuramoylalanine--D-glutamate ligase: C9I82_104.
  L-Glutamate <=> D-Glutamate (R00260, EC 5.1.1.3). Catalysed by glutamate racemase: C9I82_334.

This pathway is D-Amino acid metabolism - Candidatus Purcelliella pentastirinorum.
KEGG pathway ppet00470
Class: Metabolism > Metabolism of other amino acids
